Pathway: Ubiquinone and other terpenoid-quinone biosynthesis - Candidatus Protofrankia datiscae
KEGG pathway fsy00130
Organism: Candidatus Protofrankia datiscae (Prokaryotes > Bacteria > Actinomycetota > Protofrankia)
Genes are placed on KEGG's reference pathway by orthology. The organism may not use every step.
Class: Metabolism > Metabolism of cofactors and vitamins

[Menaquinone biosynthesis, futalosine pathway (module M00930, complete in this genome)]
Step 1: Chorismate => 3-[(1-Carboxyvinyl)oxy]benzoate. Chorismate <=> 3-[(1-Carboxyvinyl)oxy]benzoate + H2O (R10666, EC 4.2.1.151). Catalysed by chorismate dehydratase: FsymDg_4021.
Step 2: 3-[(1-Carboxyvinyl)oxy]benzoate => 6-Amino-6-deoxyfutalosine. S-Adenosyl-L-methionine + 3-[(1-Carboxyvinyl)oxy]benzoate + H2O <=> 6-Amino-6-deoxyfutalosine + L-Methionine + HCO3- (R10667, EC 2.5.1.120). Catalysed by aminodeoxyfutalosine synthase: FsymDg_4024.
Step 3: 6-Amino-6-deoxyfutalosine => Futalosine. 6-Amino-6-deoxyfutalosine + H2O <=> Futalosine + Ammonia (R10695, EC 3.5.4.40). Catalysed by aminodeoxyfutalosine deaminase: FsymDg_0807, FsymDg_4011.
Step 4: Futalosine => Dehypoxanthine futalosine. Futalosine + H2O <=> Dehypoxanthine futalosine + Hypoxanthine (R08587, EC 3.2.2.26). Catalysed by futalosine hydrolase: FsymDg_0158.
Step 5: Dehypoxanthine futalosine => Cyclic dehypoxanthine futalosine. Dehypoxanthine futalosine + S-Adenosyl-L-methionine <=> Cyclic dehypoxanthine futalosine + 5'-Deoxyadenosine + L-Methionine (R08588, EC 1.21.98.1). Catalysed by cyclic dehypoxanthinyl futalosine synthase: FsymDg_4012.
Step 6: Cyclic dehypoxanthine futalosine => 1,4-Dihydroxy-6-naphthoate. Cyclic dehypoxanthine futalosine <=> 1,4-Dihydroxy-6-naphthoate + Glycerone (R08589, EC 4.1.99.29). Catalysed by 5,8-dihydroxy-2-naphthoate synthase: FsymDg_0159.

[Further reactions]
  4-Hydroxybenzoate + all-trans-Polyprenyl diphosphate => 4-Hydroxy-3-polyprenylbenzoate. all-trans-Polyprenyl diphosphate + 4-Hydroxybenzoate <=> 4-Hydroxy-3-polyprenylbenzoate + Diphosphate (R05000, EC 2.5.1.39). Catalysed by 4-hydroxybenzoate polyprenyltransferase: FsymDg_4028.
  2-Methoxy-6-all-trans-polyprenyl-1,4-benzoquinol => 5-Methoxy-2-methyl-3-(all-trans-polyprenyl)benzene-1,4-diol. S-Adenosyl-L-methionine + 2-Methoxy-6-all-trans-polyprenyl-1,4-benzoquinol <=> S-Adenosyl-L-homocysteine + 5-Methoxy-2-methyl-3-(all-trans-polyprenyl)benzene-1,4-diol (R09737, EC 2.1.1.201). Catalysed by demethylmenaquinone methyltransferase / 2-methoxy-6-polyprenyl-1,4-benzoquinol methylase: FsymDg_4010.
  Demethylmenaquinol => Menaquinol. Demethylmenaquinol + S-Adenosyl-L-methionine <=> Menaquinol + S-Adenosyl-L-homocysteine (R09736, EC 2.1.1.163). Catalysed by demethylmenaquinone methyltransferase / 2-methoxy-6-polyprenyl-1,4-benzoquinol methylase: FsymDg_4010.
  4-Hydroxy-3-polyprenylbenzoate => 2-Polyprenylphenol. 2-Polyprenylphenol + CO2 <=> 4-Hydroxy-3-polyprenylbenzoate (R04985, EC 4.1.1.98). Catalysed by 4-hydroxy-3-polyprenylbenzoate decarboxylase: FsymDg_4029; flavin prenyltransferase: FsymDg_4027.
  3-(4-Hydroxyphenyl)pyruvate => Homogentisate. 3-(4-Hydroxyphenyl)pyruvate + Oxygen <=> Homogentisate + CO2 (R02521, EC 1.13.11.27). Catalysed by 4-hydroxyphenylpyruvate dioxygenase: FsymDg_1890.
  2-Polyprenyl-6-methoxy-1,4-benzoquinone + S-Adenosyl-L-methionine <=> 2-Polyprenyl-3-methyl-6-methoxy-1,4-benzoquinone + S-Adenosyl-L-homocysteine (R08774). Catalysed by demethylmenaquinone methyltransferase / 2-methoxy-6-polyprenyl-1,4-benzoquinol methylase: FsymDg_4010.

[Modules complete in this genome]
  Menaquinone biosynthesis, futalosine pathway (M00930)
